Downregulation of ERBB4 signaling

Organism: Canis familiaris
Source: Reactome R-CFA-1253288

Inferred computationally, by protein orthology, from the curated human pathway; names of forms and residue numbers follow that pathway's proteins.

Part of: Signaling by ERBB4

Steps, following the curated links (steps without a link are placed after those that make their inputs):

Reaction 1: NEDD4 binds ERBB4jmAcyt1s80 dimer
Inputs: NEDD4 + ERBB4jmAcyt1s80 dimer
Outputs: ERBB4jmAcyt1s80:NEDD4
Takes place in: cytosol
Where:
  ERBB4jmAcyt1s80 dimer = complex of 2 phospho-ERBB4(676-1308) {O4'-phospho-L-tyrosine at 1056, O4'-phospho-L-tyrosine at 1188, O4'-phospho-L-tyrosine at 1242}
  ERBB4jmAcyt1s80:NEDD4 = complex of NEDD4, ERBB4jmAcyt1s80 dimer
References, PMID: 19193720
Next: step 2

Reaction 2: NEDD4 ubiquitinates ERBB4jmAcyt1s80 dimer
Inputs: ERBB4jmAcyt1s80:NEDD4 + ubiquitin
Outputs: Ub-ERBB4jmAcyt1s80:NEDD4
Takes place in: cytosol
Catalysed by: ERBB4jmAcyt1s80:NEDD4, ubiquitin-protein transferase activity (EC 6.3.2.19)
Where:
  ubiquitin = any of RPS27A(1-76) homologue A0A8I3NUE4, UBA52(1-76) homologue A0A8I3PFZ3, RPS27A(1-76), UBA52(1-76)
  Ub-ERBB4jmAcyt1s80:NEDD4 = complex of ERBB4jmAcyt1s80:NEDD4, ubiquitin
References, PMID: 19193720

Reaction 3: ERBB4 binds WWP1/ITCH ubiquitin ligases
Inputs: ERBB4/ERBB4m80/ERBB4s80 [cytosol] + WWP1/ITCH [cytosol]
Outputs: ERBB4/m80/s80:WWP1/ITCH [plasma membrane]
Where:
  ERBB4/ERBB4m80/ERBB4s80 = any of ERBB4(26-1308), ERBB4m80, E4ICD
  ERBB4m80 = any of ERBB4jmAcyt1m80 dimer, ERBB4jmAcyt2m80 dimer
  ERBB4jmAcyt1m80 dimer = complex of 2 phospho-ERBB4(642-1308) {O4'-phospho-L-tyrosine at 1056, O4'-phospho-L-tyrosine at 1188, O4'-phospho-L-tyrosine at 1242}
  ERBB4jmAcyt2m80 dimer = complex of 2 phospho-ERBB4(642-1292) {O4'-phospho-L-tyrosine at 1172, O4'-phospho-L-tyrosine at 1226}
  E4ICD = any of ERBB4jmAcyt1s80 dimer, ERBB4jmAcyt2s80 dimer
  ERBB4jmAcyt2s80 dimer = complex of 2 phospho-ERBB4(676-1292) {O4'-phospho-L-tyrosine at 1172, O4'-phospho-L-tyrosine at 1226}
  WWP1/ITCH = any of WWP1, ITCH
  ERBB4/m80/s80:WWP1/ITCH = complex of ERBB4/ERBB4m80/ERBB4s80, WWP1/ITCH
References, PMID: 19047365, 17463226
Next: step 4

Reaction 4: ERBB4 ubiquitination by WWP1/ITCH
Inputs: ubiquitin [cytosol] + ERBB4/m80/s80:WWP1/ITCH [plasma membrane]
Outputs: Ub-ERBB4:WWP1/ITCH [plasma membrane]
Catalysed by: ERBB4/m80/s80:WWP1/ITCH [plasma membrane], ubiquitin-protein transferase activity (EC 6.3.2.19)
Where:
  Ub-ERBB4:WWP1/ITCH = complex of ERBB4/ERBB4m80/ERBB4s80, ubiquitin, WWP1/ITCH
References, PMID: 19047365, 17463226

Reaction 5: ERBB4s80 binds to SRC
Inputs: E4ICD [cytosol] + phospho-SRC {N-myristoylglycine at 2, O4'-phospho-L-tyrosine at 419} [plasma membrane]
Outputs: ERBB4s80:MyrG-p-Y419-SRC [plasma membrane]
Where:
  ERBB4s80:MyrG-p-Y419-SRC = complex of E4ICD, phospho-SRC {N-myristoylglycine at 2, O4'-phospho-L-tyrosine at 419}
References, PMID: 23230144

Members (9): A0A8I3NUE4, A0A8I3PFZ3, ERBB4, ITCH, NEDD4, RPS27A, SRC, UBA52, WWP1